EMBL GEMs Gramella forsetii KT0803: Murein Recycling
Organism: Gramella forsetii KT0803
33 reactions and 17 genes.
The model file names no subsystems; reactions are grouped by the subsystem or pathway that their identifiers have in BiGG, VMH, KEGG or MetaCyc, so a group may be only a fragment of its pathway.

- D-Alanyl-D-alanine + H2O → 2 D-Alanine in the cytosol. D-alanine-D-alanine dipeptidase (EC 3.4.13.22), encoded by WP_011708556.1.
- L-alanine-D-glutamate ⇌ L-alanine-L-glutamate in the cytosol. L-alanyl-gamma-glutamate epimerase (EC 5.1.1.20), encoded by WP_011711172.1.
- L-alanine-L-glutamate + H2O → L-Alanine + L-Glutamate in the cytosol. L-alanyl-gamma-L-glutamate peptidase (EC 3.4.13.18), encoded by WP_011708698.1.
- H2O + Two disacharide linked murein units, pentapeptide crosslinked tetrapeptide (A2pm->D-ala) (middle of chain) → Two linked disacharide pentapeptide and tetrapeptide murein units (uncrosslinked, middle of chain) in the periplasm. Murein D,D-endopeptidase (murein5px4p) (periplasm), encoded by WP_011710614.1.
- H2O + Three disacharide linked murein units (tetrapeptide crosslinked tetrapeptide (A2pm->D-ala) & tetrapeptide corsslinked tetrapeptide (A2pm->D-ala)) (middle of chain) → Three disacharide linked murein units (tetrapeptide crosslinked tetrapeptide (A2pm->D-ala), one uncrosslinked tetrapaptide) (middle of chain) in the periplasm. Murein D,D-endopeptidase (murein4px4px4p) (periplasm), encoded by WP_011710614.1.
- Three disacharide linked murein units (tetrapeptide crosslinked tetrapeptide (A2pm->D-ala), one uncrosslinked tetrapaptide) (middle of chain) → N-Acetyl-D-glucosamine(anhydrous)N-Acetylmuramyl-tetrapeptide + Two disacharide linked murein units, tetrapeptide corsslinked tetrapeptide (A2pm->D-ala) (middle of chain) in the periplasm. Murein lytic transglycosylase (murein4px4p4p) (periplasm), encoded by WP_011711137.1.
- N-Acetyl-D-glucosamine(anhydrous)N-Acetylmuramyl-tetrapeptide + H2O → L-alanine-D-glutamate-meso-2,6-diaminoheptanedioate-D-alanine + N-Acetyl-D-glucosamine(anhydrous)N-Acetylmuramic acid in the periplasm. N-Acetyl-D-glucosamine(anhydrous)N-Acetylmuramyl-tetrapeptide amidase (periplasm), encoded by WP_011709255.1 or WP_011709520.1.
- ATP [cytosol] + H2O [cytosol] + L-alanine-D-glutamate-meso-2,6-diaminoheptanedioate-D-alanine [periplasm] → L-alanine-D-glutamate-meso-2,6-diaminoheptanedioate-D-alanine [cytosol] + ADP [cytosol] + H+ [cytosol] + Phosphate [cytosol]. Tetrapeptide (LalaDgluMdapDala) transport via ABC system (periplasm), no gene assigned.
- L-alanine-D-glutamate-meso-2,6-diaminoheptanedioate-D-alanine + H2O → L-alanine-D-glutamate-meso-2,6-diaminoheptanedioate + D-Alanine in the cytosol. Tetrapeptide L,D-carboxypeptidase, encoded by WP_011710615.1.
- L-alanine-D-glutamate-meso-2,6-diaminoheptanedioate + ATP + UDP-N-acetylmuramate → ADP + H+ + Phosphate + UDP-N-acetylmuramoyl-L-alanyl-D-gamma-glutamyl-meso-2,6-diaminopimelate in the cytosol. UDP-N-acetylmuramate:L-alanyl-gamma-D-glutamyl-meso-diaminopimelate ligase, encoded by WP_011710716.1.
- L-alanine-D-glutamate-meso-2,6-diaminoheptanedioate-D-alanine + ATP + UDP-N-acetylmuramate → ADP + H+ + Phosphate + UDP-N-acetylmuramoyl-L-alanyl-D-gamma-glutamyl-meso-2,6-diaminopimelate-D-alanine in the cytosol. UDP-N-acetylmuramate:L-alanyl-gamma-D-glutamyl-meso-diaminopimelate-D-alanine ligase, encoded by WP_011710716.1.
- H2O + UDP-N-acetylmuramoyl-L-alanyl-D-gamma-glutamyl-meso-2,6-diaminopimelate-D-alanine → D-Alanine + UDP-N-acetylmuramoyl-L-alanyl-D-gamma-glutamyl-meso-2,6-diaminopimelate in the cytosol. UDP-N-acetylmuramoyl-L-alanyl-D-gamma-glutamyl-meso-2,6-diaminopimelate-D-alanine L,D-carboxypeptidase, encoded by WP_011710615.1.
- N-Acetyl-D-glucosamine(anhydrous)N-Acetylmuramic acid [periplasm] + H+ [periplasm] → N-Acetyl-D-glucosamine(anhydrous)N-Acetylmuramic acid [cytosol] + H+ [cytosol]. GlcNAc-anhMurNAc transport in via proton symport (periplasm), encoded by WP_011710505.1.
- N-Acetyl-D-glucosamine(anhydrous)N-Acetylmuramic acid + H2O → N-Acetyl-D-glucosamine + 1,6-anhydrous-N-Acetylmuramate in the cytosol. N-Acetyl-D-glucosamine(anhydrous)N-Acetylmuramyl beta -1,4-N-acetylglucosaminidase, no gene assigned.
- N-Acetyl-D-glucosamine + ATP → N-Acetyl-D-glucosamine 6-phosphate + ADP + H+ in the cytosol. N-acetylglucosamine kinase (EC 2.7.1.59), no gene assigned.
- 1,6-anhydrous-N-Acetylmuramate + ATP + H2O → N-acetylmuramate 6-phosphate + ADP + H+ in the cytosol. 1,6-anhydrous-N-Acetylmuramate kinase, encoded by WP_011710757.1.
- N-Acetyl-D-glucosamine(anhydrous)N-Acetylmuramyl-tetrapeptide [periplasm] + H+ [periplasm] → N-Acetyl-D-glucosamine(anhydrous)N-Acetylmuramyl-tetrapeptide [cytosol] + H+ [cytosol]. GlcNAc-anhMurNAc tetrapeptide transport in via proton symport (periplasm), encoded by WP_011710505.1.
- N-Acetyl-D-glucosamine(anhydrous)N-Acetylmuramyl-tetrapeptide + H2O → L-alanine-D-glutamate-meso-2,6-diaminoheptanedioate-D-alanine + N-Acetyl-D-glucosamine(anhydrous)N-Acetylmuramic acid in the cytosol. N-Acetyl-D-glucosamine(anhydrous)N-Acetylmuramyl-tetrapeptide amidase, encoded by WP_011709520.1.
- N-Acetyl-D-glucosamine(anhydrous)N-Acetylmuramyl-tetrapeptide + H2O → D-Alanine + N-Acetyl-D-glucosamine(anhydrous)N-Acetylmuramyl-tripeptide in the cytosol. N-Acetyl-D-glucosamine(anhydrous)N-Acetylmuramyl-tetrapeptide L,D-carboxypeptidase, encoded by WP_011710615.1.
- N-Acetyl-D-glucosamine(anhydrous)N-Acetylmuramyl-tripeptide + H2O → L-alanine-D-glutamate-meso-2,6-diaminoheptanedioate + N-Acetyl-D-glucosamine(anhydrous)N-Acetylmuramic acid in the cytosol. N-Acetyl-D-glucosamine(anhydrous)N-Acetylmuramyl-tripeptide amidase, encoded by WP_011709520.1.
- N-Acetyl-D-glucosamine(anhydrous)N-Acetylmuramyl-tetrapeptide + H2O → N-Acetyl-D-glucosamine + 1,6-anhydrous-N-Acetylmuramyl-tetrapeptide in the cytosol. N-Acetyl-D-glucosamine(anhydrous)N-Acetylmuramyl-tetrapeptide beta -1,4-N-acetylglucosaminidase, no gene assigned.
- 1,6-anhydrous-N-Acetylmuramyl-tetrapeptide + H2O → L-alanine-D-glutamate-meso-2,6-diaminoheptanedioate-D-alanine + 1,6-anhydrous-N-Acetylmuramate in the cytosol. Anhydrous-N-Acetylmuramyl-tetrapeptide amidase, encoded by WP_011709520.1.
- 1,6-anhydrous-N-Acetylmuramyl-tetrapeptide + H2O → D-Alanine + 1,6-anhydrous-N-Acetylmuramyl-tripeptide in the cytosol. Anhydrous-N-Acetylmuramyl-tetrapeptide L,D-carboxypeptidase, encoded by WP_011710615.1.
- 1,6-anhydrous-N-Acetylmuramyl-tripeptide + H2O → L-alanine-D-glutamate-meso-2,6-diaminoheptanedioate + 1,6-anhydrous-N-Acetylmuramate in the cytosol. Anhydrous-N-Acetylmuramyl-tripeptide amidase, encoded by WP_011709520.1.
- H2O + Two disacharide linked murein units, tetrapeptide corsslinked tetrapeptide (A2pm->D-ala) (middle of chain) → Two linked disacharide tetrapeptide murein units (uncrosslinked, middle of chain) in the periplasm. Murein D,D-endopeptidase (murein4px4p) (periplasm), encoded by WP_011710614.1.
- Two linked disacharide tetrapeptide murein units (uncrosslinked, middle of chain) → 2 N-Acetyl-D-glucosamine(anhydrous)N-Acetylmuramyl-tetrapeptide in the periplasm. Murein lytic transglycosylase (murein4p4p) (periplasm), encoded by WP_011711137.1.
- H2O + Two disacharide linked murein units, tripeptide crosslinked tripeptide (A2pm->A2pm) (middle of chain) → Two linked disacharide tripeptide murein units (uncrosslinked, middle of chain) in the periplasm. Murein L,D-endopeptidase (murein3px3p) (periplasm), encoded by WP_011708155.1 or WP_011708189.1 or WP_011711134.1 or WP_011711378.1 or WP_011711423.1 or WP_041250066.1.
- Two linked disacharide tripeptide murein units (uncrosslinked, middle of chain) → 2 N-Acetyl-D-glucosamine(anhydrous)N-Acetylmuramyl-tripeptide in the periplasm. Murein lytic transglycosylase (murein3p3p) (periplasm), encoded by WP_011711137.1.
- N-Acetyl-D-glucosamine(anhydrous)N-Acetylmuramyl-tripeptide + H2O → L-alanine-D-glutamate-meso-2,6-diaminoheptanedioate + N-Acetyl-D-glucosamine(anhydrous)N-Acetylmuramic acid in the periplasm. N-Acetyl-D-glucosamine(anhydrous)N-Acetylmuramyl-tripeptide amidase (periplasm), encoded by WP_011709255.1 or WP_011709520.1.
- ATP [cytosol] + H2O [cytosol] + L-alanine-D-glutamate-meso-2,6-diaminoheptanedioate [periplasm] → L-alanine-D-glutamate-meso-2,6-diaminoheptanedioate [cytosol] + ADP [cytosol] + H+ [cytosol] + Phosphate [cytosol]. Tripeptide (LalaDgluMdap) transport via ABC system (periplasm), no gene assigned.
- N-Acetyl-D-glucosamine(anhydrous)N-Acetylmuramyl-tripeptide [periplasm] + H+ [periplasm] → N-Acetyl-D-glucosamine(anhydrous)N-Acetylmuramyl-tripeptide [cytosol] + H+ [cytosol]. GlcNAc-anhMurNAc tripeptide transport in via proton symport (periplasm), encoded by WP_011710505.1.
- H2O + Two disacharide linked murein units, pentapeptide corsslinked tripeptide (A2pm->A2pm) (middle of chain) → Two linked disacharide pentapeptide and tripeptide murein units (uncrosslinked, middle of chain) in the periplasm. Murein L,D-endopeptidase (murein5px3p) (periplasm), encoded by WP_011708155.1 or WP_011708189.1 or WP_011711134.1 or WP_011711378.1 or WP_011711423.1 or WP_041250066.1.
- Two linked disacharide tetrapeptide and tripeptide murein units (uncrosslinked, middle of chain) → N-Acetyl-D-glucosamine(anhydrous)N-Acetylmuramyl-tripeptide + N-Acetyl-D-glucosamine(anhydrous)N-Acetylmuramyl-tetrapeptide in the periplasm. Murein lytic transglycosylase (murein4p3p) (periplasm), encoded by WP_011711137.1.

Genes: WP_011710615.1, WP_011709520.1, WP_011709255.1, WP_011710505.1, WP_011708556.1, WP_011711172.1, WP_011710757.1, WP_011708698.1, WP_011710614.1, WP_011708155.1, WP_011708189.1, WP_011711134.1, WP_011711378.1, WP_011711423.1, WP_041250066.1, WP_011711137.1, WP_011710716.1